Malonyl-CoA biosynthesis in Strongylocentrotus purpuratus

Class: Lipid metabolism. Proteins placed by automatic annotation (unreviewed entries).

Sub-pathway: malonyl-CoA from acetyl-CoA
Step 1 of 1: biotin carboxylase (EC 6.3.4.14); acetyl-CoA carboxylase (EC 6.4.1.2). Genes: LOC590371 (A0A7M7NZ71)
  N(6)-biotinyl-L-lysyl-[protein] + hydrogencarbonate + ATP = N(6)-carboxybiotinyl-L-lysyl-[protein] + ADP + phosphate + H(+) [RHEA:13501]
  hydrogencarbonate + acetyl-CoA + ATP = malonyl-CoA + ADP + phosphate + H(+) [RHEA:11308]
